A KEGG organism pathway
Organism: Streptomyces rectiverticillatus (Prokaryotes > Bacteria > Actinomycetota > Streptomyces)
The steps and any description are KEGG's general ones. This genome's genes are matched to them by orthology.

[Reaction sequence 1 (genes listed for only part of it)]
1) GTP => 2,5-Diamino-6-(5-phospho-D-ribosylamino)pyrimidin-4(3H)-one. GTP + 4 H2O <=> Formate + 2,5-Diamino-6-(5-phospho-D-ribosylamino)pyrimidin-4(3H)-one + 2 Orthophosphate (R00425, EC 3.5.4.25). Catalysed by GTP cyclohydrolase II: ribA (FGW37_30535), FGW37_30640; 3,4-dihydroxy 2-butanone 4-phosphate synthase / GTP cyclohydrolase II: FGW37_05715.
2) 2,5-Diamino-6-(5-phospho-D-ribosylamino)pyrimidin-4(3H)-one => 5-Amino-6-(5'-phosphoribosylamino)uracil. 2,5-Diamino-6-(5-phospho-D-ribosylamino)pyrimidin-4(3H)-one + H2O <=> 5-Amino-6-(5'-phosphoribosylamino)uracil + Ammonia (R03459, EC 3.5.4.26). Catalysed by diaminohydroxyphosphoribosylaminopyrimidine deaminase / 5-amino-6-(5-phosphoribosylamino)uracil reductase: ribD (FGW37_05700), ribD (FGW37_30620).
3) 5-Amino-6-(5'-phosphoribosylamino)uracil => 5-Amino-6-(5'-phospho-D-ribitylamino)uracil. 5-Amino-6-(5'-phospho-D-ribitylamino)uracil + NADP+ <=> 5-Amino-6-(5'-phosphoribosylamino)uracil + NADPH + H+ (R03458, EC 1.1.1.193). Catalysed by diaminohydroxyphosphoribosylaminopyrimidine deaminase / 5-amino-6-(5-phosphoribosylamino)uracil reductase: ribD.
4) 5-Amino-6-(5'-phospho-D-ribitylamino)uracil => 5-Amino-6-(1-D-ribitylamino)uracil. Reaction R07280. No gene is listed for this step.
5) New starting compound: D-Ribulose 5-phosphate => L-3,4-Dihydroxybutan-2-one 4-phosphate. D-Ribulose 5-phosphate <=> L-3,4-Dihydroxybutan-2-one 4-phosphate + Formate (R07281, EC 4.1.99.12). Catalysed by 3,4-dihydroxy 2-butanone 4-phosphate synthase / GTP cyclohydrolase II: FGW37_05715.
6) 5-Amino-6-(1-D-ribitylamino)uracil + L-3,4-Dihydroxybutan-2-one 4-phosphate => 6,7-Dimethyl-8-(D-ribityl)lumazine. 5-Amino-6-(1-D-ribitylamino)uracil + L-3,4-Dihydroxybutan-2-one 4-phosphate <=> 6,7-Dimethyl-8-(D-ribityl)lumazine + 2 H2O + Orthophosphate (R04457, EC 2.5.1.78). Catalysed by 6,7-dimethyl-8-ribityllumazine synthase: FGW37_05720.
7) 6,7-Dimethyl-8-(D-ribityl)lumazine => Riboflavin. 2 6,7-Dimethyl-8-(D-ribityl)lumazine <=> Riboflavin + 5-Amino-6-(1-D-ribitylamino)uracil (R00066, EC 2.5.1.9). Catalysed by riboflavin synthase: FGW37_05705.
8) Riboflavin => FMN. ATP + Riboflavin <=> ADP + FMN (R00549, EC 2.7.1.26). Catalysed by riboflavin kinase / FMN adenylyltransferase: FGW37_24030.
9) FMN => FAD. ATP + FMN <=> Diphosphate + FAD (R00161, EC 2.7.7.2). Catalysed by riboflavin kinase / FMN adenylyltransferase: FGW37_24030.

[Further reactions]
  Dimethylallyl phosphate + Reduced FMN => Prenylated FMNH2. Dimethylallyl phosphate + Reduced FMN <=> Prenylated FMNH2 + Orthophosphate (R11225, EC 2.5.1.129). Catalysed by flavin prenyltransferase: FGW37_14735.
  FMN => Reduced FMN. Reduced FMN + NADP+ <=> FMN + NADPH + H+ (R05706, EC 1.5.1.38). Catalysed by FMN reductase: ssuE (FGW37_27280).
  Dimethylallyl diphosphate => Dimethylallyl phosphate. Dimethylallyl diphosphate + H2O <=> Dimethylallyl phosphate + Orthophosphate (R12896, EC 3.6.1.-). Catalysed by ADP-ribose diphosphatase: FGW37_25050.

[Compounds on the reference map, across all species]
FAD; GTP; FMN; D-Ribulose 5-phosphate; Dimethylallyl diphosphate; Riboflavin; Ribitol; Reduced riboflavin; 5-Amino-6-(5'-phosphoribosylamino)uracil; 2,5-Diamino-6-(5-phospho-D-ribosylamino)pyrimidin-4(3H)-one; FADH2; Prenol; Lumichrome; Reduced FMN; Dimethylbenzimidazole; 6,7-Dimethyl-8-(D-ribityl)lumazine; 5-Amino-6-(5'-phospho-D-ribitylamino)uracil; 5-Amino-6-(1-D-ribitylamino)uracil; 7-Hydroxy-6-methyl-8-ribityllumazine; L-3,4-Dihydroxybutan-2-one 4-phosphate; 2-Amino-5-formylamino-6-(5-phospho-D-ribosylamino)pyrimidin-4(3H)-one; 2,5-Diamino-6-(5-phospho-D-ribitylamino)pyrimidin-4(3H)-one; Dimethylallyl phosphate; Prenylated FMNH2

The pathway described above: Riboflavin metabolism - Streptomyces rectiverticillatus
KEGG pathway srk00740
Class: Metabolism > Metabolism of cofactors and vitamins

[Related pathways]
  Pentose phosphate pathway; Pentose and glucuronate interconversions; Purine metabolism; Porphyrin metabolism; Terpenoid backbone biosynthesis
